# Carbapenem biosynthesis - Selenomonas ruminantium subsp. lactilytica
KEGG pathway sri00332
Organism: Selenomonas ruminantium subsp. lactilytica (Prokaryotes > Bacteria > other Bacillota > Selenomonas)
The steps and any description are KEGG's general ones. This genome's genes are matched to them by orthology.
Class: Metabolism > Biosynthesis of other secondary metabolites

[Reactions]
* L-Glutamate => L-Glutamyl 5-phosphate. ATP + L-Glutamate <=> ADP + L-Glutamyl 5-phosphate (R00239, EC 2.7.2.11). Catalysed by glutamate 5-kinase: proB (SELR_23230).
* L-Glutamyl 5-phosphate => L-Glutamate 5-semialdehyde. L-Glutamate 5-semialdehyde + Orthophosphate + NADP+ <=> L-Glutamyl 5-phosphate + NADPH + H+ (R03313, EC 1.2.1.41). Catalysed by glutamate-5-semialdehyde dehydrogenase: proA (SELR_23220).
